Heme biosynthesis in alpha proteobacterium HIMB5

Genome GCA_000299095.1 (Alphaproteobacteria); 9 of 14 orthologous groups present.

- GlnS, Glutamyl-tRNA synthetase (COG0008; EC 6.1.1.17): HIMB5_00005770 (AFS47342.1, 465 aa)
  tRNA(Glu) + L-glutamate + ATP = L-glutamyl-tRNA(Glu) + AMP + diphosphate
- HemL, Glutamate-1-semialdehyde aminotransferase (COG0001; EC 5.4.3.8): HIMB5_00011270 (AFS47875.1, 682 aa)
  (S)-4-amino-5-oxopentanoate = 5-aminolevulinate
- HemB, Delta-aminolevulinic acid dehydratase (porphobilinogen synthase) (COG0113; EC 4.2.1.24): HIMB5_00007090 (AFS47467.1, 329 aa)
  2 5-aminolevulinate = porphobilinogen + 2 H2O + H(+)
- HemC, Porphobilinogen deaminase (COG0181; EC 2.5.1.61): HIMB5_00014080 (AFS48145.1, 306 aa)
  4 porphobilinogen + H2O = hydroxymethylbilane + 4 NH4(+)
- HemD, Uroporphyrinogen-III synthase (COG1587; EC 4.2.1.75): HIMB5_00014090 (AFS48146.1, 232 aa)
  hydroxymethylbilane = uroporphyrinogen III + H2O
- HemE, Uroporphyrinogen-III decarboxylase (COG0407; EC 4.1.1.37): HIMB5_00013720 (AFS48110.1, 333 aa)
  uroporphyrinogen III + 4 H(+) = coproporphyrinogen III + 4 CO2
- HemF, Coproporphyrinogen III oxidase, oxygen-dependent (COG0408; EC 1.3.3.3): HIMB5_00001500 (AFS46922.1, 275 aa)
  coproporphyrinogen III + O2 + 2 H(+) = protoporphyrinogen IX + 2 CO2 + 2 H2O
- HemJ, Protoporphyrinogen oxidase HemJ (COG1981; EC 1.3.99.-): HIMB5_00013700 (AFS48108.1, 143 aa)
- HemH, Protoheme ferro-lyase (ferrochelatase) (COG0276; EC 4.99.1.1): HIMB5_00013710 (AFS48109.1, 344 aa)
Not found in this genome: HemA (COG0373), HemN (COG0635), FldA (COG0716), HemY (COG1232), CysG2 (COG1648)
